Organism: Betta splendens. Proteins placed by automatic annotation (unreviewed entries).

Sub-pathway: N-acetylputrescine from putrescine
Step 1 of 1: diamine N-acetyltransferase (EC 2.3.1.57). Genes: LOC114869360 (A0A6P7P9J7)
  an alkane-alpha,omega-diamine + acetyl-CoA = an N-acetylalkane-alpha,omega-diamine + CoA + H(+) [RHEA:11116]
  spermidine + acetyl-CoA = N(1)-acetylspermidine + CoA + H(+) [RHEA:28150]
  spermine + acetyl-CoA = N(1)-acetylspermine + CoA + H(+) [RHEA:33099]
Step 1 of 1: diamine N-acetyltransferase (EC 2.3.1.57). Genes: LOC114854296 (A0A6P7MEN4)
  an alkane-alpha,omega-diamine + acetyl-CoA = an N-acetylalkane-alpha,omega-diamine + CoA + H(+) [RHEA:11116]
  spermine + acetyl-CoA = N(1)-acetylspermine + CoA + H(+) [RHEA:33099]
  spermidine + acetyl-CoA = N(1)-acetylspermidine + CoA + H(+) [RHEA:28150]

Pathway: putrescine degradation (amine and polyamine degradation) in Betta splendens.
